Pathway: One carbon pool by folate - Pistacia vera (pistachio)
KEGG pathway pvy00670
Organism: Pistacia vera (pistachio) (Eukaryotes > Plants > Eudicots > Sumac family)
The steps and any description are KEGG's general ones. This genome's genes are matched to them by orthology.
Class: Metabolism > Metabolism of cofactors and vitamins

[C1-unit interconversion, prokaryotes (module M00140, complete in this genome)]
1) Tetrahydrofolate <=> 5,10-Methylenetetrahydrofolate. 5,10-Methylenetetrahydrofolate + Glycine + H2O <=> Tetrahydrofolate + L-Serine (R00945, EC 2.1.2.1). Catalysed by glycine hydroxymethyltransferase: 116110050, 116123294, 116124778, 116131490, 116136957, 116137681, 116140086, 116143940.
2) 5,10-Methylenetetrahydrofolate <=> 5,10-Methenyltetrahydrofolate. 5,10-Methylenetetrahydrofolate + NADP+ <=> 5,10-Methenyltetrahydrofolate + NADPH (R01220, EC 1.5.1.5). Catalysed by methylenetetrahydrofolate dehydrogenase (NADP+) / methenyltetrahydrofolate cyclohydrolase: 116120170, 116137036.
3) 5,10-Methenyltetrahydrofolate <=> 10-Formyltetrahydrofolate. 5,10-Methenyltetrahydrofolate + H2O <=> 10-Formyltetrahydrofolate + H+ (R01655, EC 3.5.4.9). Catalysed by methylenetetrahydrofolate dehydrogenase (NADP+) / methenyltetrahydrofolate cyclohydrolase: 116120170, 116137036.
4) 10-Formyltetrahydrofolate <=> Tetrahydrofolate. Tetrahydrofolate + Formate + ATP <=> ADP + Orthophosphate + 10-Formyltetrahydrofolate (R00943, EC 6.3.4.3). Catalysed by formate--tetrahydrofolate ligase: 116117128.

[Betaine biosynthesis, choline => betaine (module M00555, complete in this genome)]
1) Choline => Betaine aldehyde. Choline + Oxygen + 2 Reduced ferredoxin + 2 H+ <=> Betaine aldehyde + 2 H2O + 2 Oxidized ferredoxin (R07409, EC 1.14.15.7). Catalysed by choline monooxygenase: 116111560.
2) Betaine aldehyde => Betaine. Betaine aldehyde + NAD+ + H2O <=> Betaine + NADH + 2 H+ (R02565, EC 1.2.1.8). Catalysed by aldehyde dehydrogenase family 7 member A1: 116120273. Alternatively: Betaine aldehyde + NADP+ + H2O <=> Betaine + NADPH + 2 H+ (R02566, EC 1.2.1.8). Catalysed by aldehyde dehydrogenase family 7 member A1: 116120273.

[Methionine degradation (module M00035, partly present)]
1) L-Methionine => S-Adenosyl-L-methionine. Orthophosphate + Diphosphate + S-Adenosyl-L-methionine <=> ATP + L-Methionine + H2O (R00177, EC 2.5.1.6). Catalysed by S-adenosylmethionine synthetase: 116110364, 116114404, 116119855, 116126056, 116137238, 116138672, 116144929, 116145678.
2) S-Adenosyl-L-methionine => S-Adenosyl-L-homocysteine. S-Adenosyl-L-methionine + DNA cytosine <=> S-Adenosyl-L-homocysteine + 5-Methylcytosine in DNA (R04858, EC 2.1.1.37). Catalysed by DNA (cytosine-5)-methyltransferase 1: 116115005, 116117940, 116119307, 116122648, 116126071; DNA (cytosine-5)-methyltransferase 3: 116111826, 116132774, 116132816.
3) S-Adenosyl-L-homocysteine => L-Homocysteine. S-Adenosyl-L-homocysteine + H2O <=> Adenosine + L-Homocysteine (R00192, EC 3.13.2.1). Catalysed by adenosylhomocysteinase: 116136948, 116142241.
4) L-Serine + L-Homocysteine => L-Cystathionine. Reaction R01290. No gene is listed for this step.

[Further reactions]
Tetrahydrofolate <=> 5,10-Methylenetetrahydrofolate. [Protein]-S8-aminomethyldihydrolipoyllysine + Tetrahydrofolate <=> Dihydrolipoylprotein + 5,10-Methylenetetrahydrofolate + Ammonia (R04125, EC 2.1.2.10). Catalysed by glycine cleavage system T protein (aminomethyltransferase): 116129179, 116142911.
5,10-Methylenetetrahydrofolate <=> Dihydrofolate. dUMP + 5,10-Methylenetetrahydrofolate <=> Dihydrofolate + dTMP (R02101, EC 2.1.1.45). Catalysed by dihydrofolate reductase / thymidylate synthase: 116127617.
Dihydrofolate <=> Tetrahydrofolate. Tetrahydrofolate + NAD+ <=> Dihydrofolate + NADH + H+ (R00936, EC 1.5.1.3). Catalysed by dihydrofolate reductase / thymidylate synthase: 116127617.
Dihydrofolate <=> Tetrahydrofolate. Tetrahydrofolate + NADP+ <=> Dihydrofolate + NADPH + H+ (R00939, EC 1.5.1.3). Catalysed by dihydrofolate reductase / thymidylate synthase: 116127617.
5,10-Methylenetetrahydrofolate => 5-Methyltetrahydrofolate. 5-Methyltetrahydrofolate + NAD+ <=> 5,10-Methylenetetrahydrofolate + NADH + H+ (R07168, EC 1.5.1.54). Catalysed by methylenetetrahydrofolate reductase (NADH): 116113095.
5,10-Methenyltetrahydrofolate => Folinic acid. Folinic acid <=> 5,10-Methenyltetrahydrofolate + H2O (R02300, EC 2.1.2.10). Catalysed by glycine cleavage system T protein (aminomethyltransferase): 116129179, 116142911.
Folinic acid => 5,10-Methenyltetrahydrofolate. ATP + Folinic acid + H+ <=> ADP + Orthophosphate + 5,10-Methenyltetrahydrofolate (R02301, EC 6.3.3.2). Catalysed by 5-formyltetrahydrofolate cyclo-ligase: 116110991, 116116187, 116136203, 116146531.
5,10-Methenyltetrahydrofolate => Tetrahydrofolate. 5'-Phosphoribosylglycinamide + 5,10-Methenyltetrahydrofolate + H2O <=> 5'-Phosphoribosyl-N-formylglycinamide + Tetrahydrofolate (R04326, EC 2.1.2.2). Catalysed by phosphoribosylglycinamide formyltransferase: 116137609.
10-Formyltetrahydrofolate => Tetrahydrofolate. 10-Formyltetrahydrofolate + H2O <=> Formate + Tetrahydrofolate (R00944, EC 3.5.1.10). Catalysed by formyltetrahydrofolate deformylase: 116120799.
10-Formyltetrahydrofolate <=> Tetrahydrofolate. 10-Formyltetrahydrofolate + 5'-Phosphoribosylglycinamide <=> Tetrahydrofolate + 5'-Phosphoribosyl-N-formylglycinamide (R04325, EC 2.1.2.2). Catalysed by phosphoribosylglycinamide formyltransferase: 116137609.
10-Formyltetrahydrofolate <=> Tetrahydrofolate. 10-Formyltetrahydrofolate + 1-(5'-Phosphoribosyl)-5-amino-4-imidazolecarboxamide <=> Tetrahydrofolate + 1-(5'-Phosphoribosyl)-5-formamido-4-imidazolecarboxamide (R04560, EC 2.1.2.3). Catalysed by phosphoribosylaminoimidazolecarboxamide formyltransferase / IMP cyclohydrolase: 116136969.
L-Homocysteine => L-Methionine. S-Methyl-L-methionine + L-Homocysteine <=> 2 L-Methionine (R11063, EC 2.1.1.10). Catalysed by homocysteine S-methyltransferase: 116111025, 116122411, 116136644, 116143572.
Folate => Tetrahydrofolate. Tetrahydrofolate + 2 NAD+ <=> Folate + 2 NADH + 2 H+ (R00937, EC 1.5.1.3). Catalysed by dihydrofolate reductase / thymidylate synthase: 116127617.
Folate => Tetrahydrofolate. Tetrahydrofolate + 2 NADP+ <=> Folate + 2 NADPH + 2 H+ (R00940, EC 1.5.1.3). Catalysed by dihydrofolate reductase / thymidylate synthase: 116127617.
Folate <=> Dihydrofolate. Dihydrofolate + NAD+ <=> Folate + NADH + H+ (R02235, EC 1.5.1.3). Catalysed by dihydrofolate reductase / thymidylate synthase: 116127617.
Folate <=> Dihydrofolate. Dihydrofolate + NADP+ <=> Folate + NADPH + H+ (R02236, EC 1.5.1.3). Catalysed by dihydrofolate reductase / thymidylate synthase: 116127617.

[Other genes on the map]
116143266: glycine dehydrogenase (decarboxylating), mitochondrial isoform X1 [K00281; EC 1.4.4.2]
116110904: dihydrolipoyl dehydrogenase 1, mitochondrial [K00382; EC 1.8.1.4]
116122790: dihydrolipoyl dehydrogenase 2, chloroplastic-like [K00382; EC 1.8.1.4]
116122832: dihydrolipoyl dehydrogenase 2, chloroplastic-like [K00382; EC 1.8.1.4]
116117509: glycine cleavage system H protein 3, mitochondrial-like [K02437]
116126587: glycine cleavage system H protein 2, mitochondrial [K02437]
116146812: glycine cleavage system H protein 3, mitochondrial-like [K02437]

[Modules complete in this genome]
Tetrahydrofolate biosynthesis, GTP => THF (M00126)
C1-unit interconversion, prokaryotes (M00140)
Betaine biosynthesis, choline => betaine (M00555)
Glycine cleavage system (M00621)
